One subsystem of EMBL GEMs Anaerococcus pacaensis 9403502, a genome-scale metabolic model of Anaerococcus pacaensis 9403502: 8 reactions and 5 genes.
The model file names no subsystems; reactions are grouped by the subsystem or pathway that their identifiers have in BiGG, VMH, KEGG or MetaCyc, so a group may be only a fragment of its pathway.

- L-Aspartate + ATP <-> 4-Phospho-L-aspartate + ADP in the cytosol. Aspartate kinase (EC 2.7.2.4), encoded by WP_019191994.1.
- L-Aspartate 4-semialdehyde + NADP+ + Phosphate <-> 4-Phospho-L-aspartate + H+ + NADPH in the cytosol. Aspartate-semialdehyde dehydrogenase (EC 1.2.1.11), encoded by WP_019191995.1.
- L-Allo-threonine + NADP+ <-> L-2-Amino-3-oxobutanoate + H+ + NADPH in the cytosol. L-allo-threonine dehydrogenase (EC 1.1.1.381), no gene assigned.
- L-Homoserine + NADP+ <-> L-Aspartate 4-semialdehyde + H+ + NADPH in the cytosol. Homoserine dehydrogenase (NADPH) (EC 1.1.1.3), encoded by WP_019191994.1.
- H+ + L-Lysine -> 1,5-Diaminopentane + CO2 in the cytosol. Lysine decarboxylase (EC 4.1.1.18), encoded by WP_019192772.1.
- H2O + N-Succinyl-LL-2,6-diaminoheptanedioate -> LL-2,6-Diaminoheptanedioate + Succinate in the cytosol. Succinyl-diaminopimelate desuccinylase (EC 3.5.1.18), encoded by WP_019190898.1 or WP_019192611.1.
- 2-Oxoglutarate + N-Succinyl-LL-2,6-diaminoheptanedioate <-> L-Glutamate + N-Succinyl-2-L-amino-6-oxoheptanedioate in the cytosol. Succinyldiaminopimelate transaminase (EC 2.6.1.17), no gene assigned.
- H2O + Succinyl-CoA + 2,3,4,5-Tetrahydrodipicolinate -> CoA + N-Succinyl-2-L-amino-6-oxoheptanedioate in the cytosol. Tetrahydrodipicolinate succinylase (EC 2.3.1.117), no gene assigned.

Subsystem: Threonine and Lysine Metabolism